UDP-alpha-D-glucuronate biosynthesis in Spiribacter aquaticus

Class: Nucleotide-sugar biosynthesis. Proteins placed by automatic annotation (unreviewed entries).

Sub-pathway: UDP-alpha-D-glucuronate from UDP-alpha-D-glucose
Step 1 of 1: UDP-glucose 6-dehydrogenase (EC 1.1.1.22). Genes: FPL11_06835 (A0A557RGU5)
  UDP-alpha-D-glucose + 2 NAD(+) + H2O = UDP-alpha-D-glucuronate + 2 NADH + 3 H(+) [RHEA:23596]
